Pathway: Lysine degradation - Metabacillus elymi
KEGG pathway meku00310
Organism: Metabacillus elymi (Prokaryotes > Bacteria > Bacilli > Metabacillus)
The steps and any description are KEGG's general ones. This genome's genes are matched to them by orthology.
Class: Metabolism > Amino acid metabolism

Reactions
5-Oxopentanoate <=> Glutarate. 5-Oxopentanoate + NAD+ + H2O <=> Glutarate + NADH + H+ (R02401, EC 1.2.1.20). Catalysed by succinate-semialdehyde dehydrogenase / glutarate-semialdehyde dehydrogenase: HUW50_20825.
Acetoacetyl-CoA => Acetyl-CoA. 2 Acetyl-CoA <=> CoA + Acetoacetyl-CoA (R00238, EC 2.3.1.9). Catalysed by acetyl-CoA C-acetyltransferase: HUW50_08110, HUW50_13235, HUW50_17520.
[Dihydrolipoyllysine-residue succinyltransferase] S-glutaryldihydrolipoyllysine => Glutaryl-CoA. Glutaryl-CoA + Enzyme N6-(dihydrolipoyl)lysine <=> CoA + [Dihydrolipoyllysine-residue succinyltransferase] S-glutaryldihydrolipoyllysine (R02571, EC 2.3.1.61). Catalysed by 2-oxoglutarate dehydrogenase E2 component (dihydrolipoamide succinyltransferase): odhB (HUW50_25475).
Enzyme N6-(dihydrolipoyl)lysine => Enzyme N6-(lipoyl)lysine. Enzyme N6-(dihydrolipoyl)lysine + NAD+ <=> Enzyme N6-(lipoyl)lysine + NADH + H+ (R07618, EC 1.8.1.4). Catalysed by dihydrolipoyl dehydrogenase: lpdA (HUW50_00170), lpdA (HUW50_18940).
L-Lysine <=> (3S)-3,6-Diaminohexanoate (R00461, EC 5.4.3.2). Catalysed by lysine 2,3-aminomutase: ablA (HUW50_16840).
Acetoacetate + Butanoyl-CoA => Acetoacetyl-CoA. Butanoyl-CoA + Acetoacetate <=> Butanoic acid + Acetoacetyl-CoA (R01365, EC 2.8.3.9). Catalysed by acetate CoA/acetoacetate CoA-transferase alpha subunit: HUW50_16855; acetate CoA/acetoacetate CoA-transferase beta subunit: HUW50_16860.
D-Lysine <=> 6-Amino-2-oxohexanoate. D-Lysine + 2-Oxo acid <=> 6-Amino-2-oxohexanoate + D-Amino acid (R02851, EC 2.6.1.21). Catalysed by D-alanine transaminase: dat (HUW50_23985).
4-Trimethylammoniobutanal => 4-Trimethylammoniobutanoate. 4-Trimethylammoniobutanal + NAD+ + H2O <=> 4-Trimethylammoniobutanoate + NADH + H+ (R03283, EC 1.2.1.3). Catalysed by aldehyde dehydrogenase (NAD+): HUW50_05340.
